AMP biosynthesis via salvage pathway in Pseudonocardia sulfidoxydans NBRC 16205

Class: Purine metabolism. Proteins placed by automatic annotation (unreviewed entries).

Sub-pathway: AMP from ADP
Step 1 of 1: adenylate kinase (EC 2.7.4.3). Genes: adk (PSU4_59200, A0A511DQ49)
  AMP + ATP = 2 ADP [RHEA:12973]

Sub-pathway: AMP from adenine
Step 1 of 1: adenine phosphoribosyltransferase (EC 2.4.2.7). Genes: apt (PSU4_29550, A0A511DGU3)
  AMP + diphosphate = 5-phospho-alpha-D-ribose 1-diphosphate + adenine [RHEA:16609]
